A KEGG organism pathway
Organism: Amylibacter sp. IMCC11727 (Prokaryotes > Bacteria > Alphaproteobacteria > Amylibacter)
The steps and any description are KEGG's general ones. This genome's genes are matched to them by orthology.
Only part of this genome's gene assignments is listed here.

## Genes
- secA (QBD29_00985): preprotein translocase subunit SecA [K03070; EC 7.4.2.8]
- secB (QBD29_01110): protein-export chaperone SecB [K03071]
- secD (QBD29_08575): preprotein translocase subunit SecD [K03072]
- secE (QBD29_03075): preprotein translocase subunit SecE [K03073]
- secF (QBD29_08580): preprotein translocase subunit SecF [K03074]
- secG (QBD29_09060): preprotein translocase subunit SecG [K03075]
- secY (QBD29_03410): preprotein translocase subunit SecY [K03076]
- ffh (QBD29_13925): signal recognition particle protein [K03106; EC 3.6.5.4]
- ftsY (QBD29_09145): signal recognition particle-docking protein FtsY [K03110]
- tatB (QBD29_08340): sec-independent protein translocase protein TatB [K03117]
- tatC (QBD29_08345): sec-independent protein translocase protein TatC [K03118]
- yajC (QBD29_08570): preprotein translocase subunit YajC [K03210]
- yidC (QBD29_16525): membrane protein insertase YidC [K03217]
- QBD29_06700: TolC family outer membrane protein [K12340]

This pathway is Bacterial secretion system - Amylibacter sp. IMCC11727.
KEGG pathway amyl03070
Class: Environmental Information Processing > Membrane transport

Gram-negative bacteria secrete a wide range of proteins whose functions include biogenesis of organelles, such as pilli and flagella, nutrient acquisition, virulence, and efflux of drugs and other toxins. Six distinct secretion systems have been shown to mediate protein export through the inner and outer membranes of Gram-negative bacteria. These pathways are highly conserved throughout the Gram-negative bacterial species. In Gram-positive bacteria, secreted proteins are commonly translocated across the single membrane by the Sec pathway or the two-arginine (Tat) pathway.
